# Aqcoe6G111000 targets

Organism: Aquilegia coerulea
Source: PlantRegMap
Method: promoter scan with the factor's binding motif, no further support

Genes with the motif in their promoter (510):
Aqcoe0008s0003, Aqcoe0012s0001, Aqcoe0018s0001, Aqcoe0018s0008, Aqcoe0075s0001, Aqcoe0099s0001, Aqcoe0127s0001, Aqcoe0203s0001, Aqcoe0247s0003, Aqcoe1205s0001, Aqcoe1G006500, Aqcoe1G008900, Aqcoe1G009100, Aqcoe1G013600, Aqcoe1G014000, Aqcoe1G021600, Aqcoe1G022800, Aqcoe1G026400, Aqcoe1G026500, Aqcoe1G037900, Aqcoe1G040100, Aqcoe1G042000, Aqcoe1G042100, Aqcoe1G042200, Aqcoe1G052300,
Aqcoe1G059700, Aqcoe1G060100, Aqcoe1G060800, Aqcoe1G063300, Aqcoe1G063400, Aqcoe1G063600, Aqcoe1G063800, Aqcoe1G065900, Aqcoe1G072000, Aqcoe1G072700, Aqcoe1G073500, Aqcoe1G074800, Aqcoe1G075600, Aqcoe1G078700, Aqcoe1G079100, Aqcoe1G086500, Aqcoe1G086800, Aqcoe1G087200, Aqcoe1G087300, Aqcoe1G096300, Aqcoe1G104600, Aqcoe1G115100, Aqcoe1G116800, Aqcoe1G124200, Aqcoe1G126800,
Aqcoe1G158800, Aqcoe1G171500, Aqcoe1G181200, Aqcoe1G181500, Aqcoe1G201200, Aqcoe1G203000, Aqcoe1G204700, Aqcoe1G205600, Aqcoe1G207200, Aqcoe1G222300, Aqcoe1G233600, Aqcoe1G258200, Aqcoe1G261000, Aqcoe1G268100, Aqcoe1G277500, Aqcoe1G287200, Aqcoe1G291800, Aqcoe1G295400, Aqcoe1G302600, Aqcoe1G302700, Aqcoe1G306600, Aqcoe1G315900, Aqcoe1G320800, Aqcoe1G321300, Aqcoe1G332300,
Aqcoe1G336500, Aqcoe1G345700, Aqcoe1G377700, Aqcoe1G380400, Aqcoe1G380700, Aqcoe1G385900, Aqcoe1G387500, Aqcoe1G389900, Aqcoe1G407200, Aqcoe1G415700, Aqcoe1G422300, Aqcoe1G431500, Aqcoe1G446100, Aqcoe1G448000, Aqcoe1G454700, Aqcoe1G463500, Aqcoe1G468500, Aqcoe1G470700, Aqcoe1G472300, Aqcoe1G475900, Aqcoe1G477400, Aqcoe1G481200, Aqcoe1G487500, Aqcoe1G488200, Aqcoe1G489100,
Aqcoe1G491500, Aqcoe1G493000, Aqcoe1G501800, Aqcoe1G501900, Aqcoe1G502100, Aqcoe2G011400, Aqcoe2G015100, Aqcoe2G015200, Aqcoe2G015300, Aqcoe2G019400, Aqcoe2G021800, Aqcoe2G022000, Aqcoe2G029400, Aqcoe2G029500, Aqcoe2G038100, Aqcoe2G039500, Aqcoe2G053900, Aqcoe2G065600, Aqcoe2G080600, Aqcoe2G089900, Aqcoe2G101700, Aqcoe2G106500, Aqcoe2G108800, Aqcoe2G116000, Aqcoe2G119300,
Aqcoe2G123700, Aqcoe2G128100, Aqcoe2G130900, Aqcoe2G132500, Aqcoe2G135600, Aqcoe2G145200, Aqcoe2G156900, Aqcoe2G157400, Aqcoe2G159500, Aqcoe2G161300, Aqcoe2G169900, Aqcoe2G172700, Aqcoe2G182900, Aqcoe2G184900, Aqcoe2G185000, Aqcoe2G192900, Aqcoe2G196300, Aqcoe2G198800, Aqcoe2G211900, Aqcoe2G217400, Aqcoe2G220500, Aqcoe2G241900, Aqcoe2G247100, Aqcoe2G257100, Aqcoe2G270600,
Aqcoe2G272000, Aqcoe2G272600, Aqcoe2G283300, Aqcoe2G290800, Aqcoe2G297800, Aqcoe2G304100, Aqcoe2G325100, Aqcoe2G326500, Aqcoe2G333400, Aqcoe2G335200, Aqcoe2G335800, Aqcoe2G336800, Aqcoe2G346100, Aqcoe2G346500, Aqcoe2G346800, Aqcoe2G351200, Aqcoe2G353100, Aqcoe2G367900, Aqcoe2G387700, Aqcoe2G390800, Aqcoe2G393500, Aqcoe2G396200, Aqcoe2G403800, Aqcoe2G404100, Aqcoe2G407200,
Aqcoe2G412500, Aqcoe2G416000, Aqcoe3G003500, Aqcoe3G009300, Aqcoe3G014900, Aqcoe3G022100, Aqcoe3G023100, Aqcoe3G023300, Aqcoe3G033400, Aqcoe3G036900, Aqcoe3G039700, Aqcoe3G044200, Aqcoe3G050600, Aqcoe3G054900, Aqcoe3G056900, Aqcoe3G075600, Aqcoe3G081500, Aqcoe3G087600, Aqcoe3G108300, Aqcoe3G115900, Aqcoe3G116400, Aqcoe3G136200, Aqcoe3G159500, Aqcoe3G164200, Aqcoe3G165700,
Aqcoe3G181000, Aqcoe3G188100, Aqcoe3G188300, Aqcoe3G188500, Aqcoe3G193200, Aqcoe3G197400, Aqcoe3G218400, Aqcoe3G230300, Aqcoe3G232100, Aqcoe3G234300, Aqcoe3G236000, Aqcoe3G238000, Aqcoe3G250400, Aqcoe3G259800, Aqcoe3G266600, Aqcoe3G268800, Aqcoe3G272600, Aqcoe3G281100, Aqcoe3G283400, Aqcoe3G288600, Aqcoe3G290000, Aqcoe3G290900, Aqcoe3G300500, Aqcoe3G300700, Aqcoe3G301400,
Aqcoe3G304800, Aqcoe3G311800, Aqcoe3G318200, Aqcoe3G330600, Aqcoe3G333400, Aqcoe3G336600, Aqcoe3G341200, Aqcoe3G341300, Aqcoe3G343200, Aqcoe3G355900, Aqcoe3G357200, Aqcoe3G361000, Aqcoe3G381800, Aqcoe3G384800, Aqcoe3G386100, Aqcoe3G392400, Aqcoe3G393900, Aqcoe3G404700, Aqcoe3G406000, Aqcoe3G410400, Aqcoe3G412300, Aqcoe3G424600, Aqcoe3G429400, Aqcoe3G434800, Aqcoe3G434900,
Aqcoe4G001700, Aqcoe4G003400, Aqcoe4G007900, Aqcoe4G010300, Aqcoe4G024900, Aqcoe4G031900, Aqcoe4G069500, Aqcoe4G082700, Aqcoe4G089500, Aqcoe4G091300, Aqcoe4G105800, Aqcoe4G110300, Aqcoe4G112400, Aqcoe4G119000, Aqcoe4G121200, Aqcoe4G146200, Aqcoe4G164800, Aqcoe4G165700, Aqcoe4G195000, Aqcoe4G196500, Aqcoe4G204800, Aqcoe4G213700, Aqcoe4G214800, Aqcoe4G215500, Aqcoe4G216400,
Aqcoe4G225400, Aqcoe4G237700, Aqcoe4G257100, Aqcoe4G258300, Aqcoe4G263700, Aqcoe4G270800, Aqcoe4G283800, Aqcoe4G294000, Aqcoe4G306000, Aqcoe4G307400, Aqcoe4G311300, Aqcoe4G312400, Aqcoe5G015100, Aqcoe5G015600, Aqcoe5G017500, Aqcoe5G018200, Aqcoe5G020100, Aqcoe5G024500, Aqcoe5G049500, Aqcoe5G054300, Aqcoe5G056900, Aqcoe5G058100, Aqcoe5G058300, Aqcoe5G059900, Aqcoe5G066000,
Aqcoe5G071500, Aqcoe5G079900, Aqcoe5G093900, Aqcoe5G099100, Aqcoe5G100600, Aqcoe5G106600, Aqcoe5G108200, Aqcoe5G109900, Aqcoe5G113600, Aqcoe5G116200, Aqcoe5G117600, Aqcoe5G122600, Aqcoe5G127300, Aqcoe5G129600, Aqcoe5G129700, Aqcoe5G141700, Aqcoe5G141800, Aqcoe5G142700, Aqcoe5G152000, Aqcoe5G152400, Aqcoe5G156100, Aqcoe5G167700, Aqcoe5G173700, Aqcoe5G182600, Aqcoe5G186400,
Aqcoe5G192900, Aqcoe5G194400, Aqcoe5G197200, Aqcoe5G199800, Aqcoe5G199900, Aqcoe5G206500, Aqcoe5G208000, Aqcoe5G212600, Aqcoe5G218400, Aqcoe5G218700, Aqcoe5G226600, Aqcoe5G253000, Aqcoe5G256700, Aqcoe5G268300, Aqcoe5G268400, Aqcoe5G270300, Aqcoe5G270800, Aqcoe5G274900, Aqcoe5G275000, Aqcoe5G288600, Aqcoe5G295100, Aqcoe5G302500, Aqcoe5G303400, Aqcoe5G307200, Aqcoe5G317400,
Aqcoe5G332400, Aqcoe5G336000, Aqcoe5G344200, Aqcoe5G350200, Aqcoe5G352500, Aqcoe5G352900, Aqcoe5G355700, Aqcoe5G356200, Aqcoe5G357700, Aqcoe5G361600, Aqcoe5G362500, Aqcoe5G366600, Aqcoe5G367800, Aqcoe5G372600, Aqcoe5G387500, Aqcoe5G389200, Aqcoe5G389700, Aqcoe5G389800, Aqcoe5G390200, Aqcoe5G393200, Aqcoe5G406500, Aqcoe5G406600, Aqcoe5G407200, Aqcoe5G407500, Aqcoe5G408100,
Aqcoe5G424200, Aqcoe5G424300, Aqcoe5G425500, Aqcoe5G433400, Aqcoe5G434600, Aqcoe5G435500, Aqcoe5G450600, Aqcoe5G450800, Aqcoe5G450900, Aqcoe5G453000, Aqcoe5G453800, Aqcoe5G454300, Aqcoe5G456700, Aqcoe5G465800, Aqcoe5G470700, Aqcoe5G470800, Aqcoe5G476600, Aqcoe5G478600, Aqcoe6G011900, Aqcoe6G015800, Aqcoe6G017300, Aqcoe6G018500, Aqcoe6G023900, Aqcoe6G043200, Aqcoe6G045800,
Aqcoe6G069100, Aqcoe6G071900, Aqcoe6G072000, Aqcoe6G075000, Aqcoe6G075100, Aqcoe6G079900, Aqcoe6G080100, Aqcoe6G081900, Aqcoe6G083900, Aqcoe6G093800, Aqcoe6G119100, Aqcoe6G122000, Aqcoe6G130600, Aqcoe6G137200, Aqcoe6G141600, Aqcoe6G146200, Aqcoe6G161600, Aqcoe6G162700, Aqcoe6G179600, Aqcoe6G183100, Aqcoe6G189700, Aqcoe6G190400, Aqcoe6G193600, Aqcoe6G197600, Aqcoe6G200700,
Aqcoe6G227000, Aqcoe6G234400, Aqcoe6G256200, Aqcoe6G260400, Aqcoe6G262800, Aqcoe6G263000, Aqcoe6G263200, Aqcoe6G266000, Aqcoe6G275800, Aqcoe6G277100, Aqcoe6G287100, Aqcoe6G287200, Aqcoe6G316100, Aqcoe6G316300, Aqcoe6G319300, Aqcoe6G320900, Aqcoe7G007700, Aqcoe7G016600, Aqcoe7G020300, Aqcoe7G020500, Aqcoe7G037900, Aqcoe7G040400, Aqcoe7G040500, Aqcoe7G041300, Aqcoe7G045700,
Aqcoe7G046600, Aqcoe7G060400, Aqcoe7G065300, Aqcoe7G071900, Aqcoe7G072000, Aqcoe7G073100, Aqcoe7G077700, Aqcoe7G098300, Aqcoe7G100600, Aqcoe7G101600, Aqcoe7G102600, Aqcoe7G106400, Aqcoe7G107700, Aqcoe7G111500, Aqcoe7G116700, Aqcoe7G120000, Aqcoe7G124200, Aqcoe7G153300, Aqcoe7G160100, Aqcoe7G161100, Aqcoe7G173200, Aqcoe7G177800, Aqcoe7G179900, Aqcoe7G194100, Aqcoe7G197100,
Aqcoe7G211500, Aqcoe7G218500, Aqcoe7G275500, Aqcoe7G278100, Aqcoe7G281700, Aqcoe7G285700, Aqcoe7G288900, Aqcoe7G289000, Aqcoe7G289100, Aqcoe7G289200, Aqcoe7G297500, Aqcoe7G323100, Aqcoe7G323200, Aqcoe7G327000, Aqcoe7G327700, Aqcoe7G338800, Aqcoe7G339900, Aqcoe7G344000, Aqcoe7G347200, Aqcoe7G348300, Aqcoe7G354000, Aqcoe7G365000, Aqcoe7G380300, Aqcoe7G387200, Aqcoe7G405300,
Aqcoe7G405700, Aqcoe7G409000, Aqcoe7G409900, Aqcoe7G414200, Aqcoe7G414300, Aqcoe7G414400, Aqcoe7G428000, Aqcoe7G438300, Aqcoe7G441100, Aqcoe7G442900
